A KEGG organism pathway
Organism: Lactobacillus helsingborgensis (Prokaryotes > Bacteria > Bacilli > Lactobacillus)
Projected from a reference pathway through KEGG orthologs, so not all of it need apply to this organism.

Reactions:
* D-Glucose 1-phosphate <=> D-Glucose 6-phosphate (R08639, EC 5.4.2.2). Catalysed by phosphoglucomutase: DLD54_03165.
* D-Glucose => D-Glucose 6-phosphate. ATP + D-Glucose <=> ADP + D-Glucose 6-phosphate (R00299, EC 2.7.1.2). Catalysed by glucokinase: DLD54_00150.

The pathway described above: Streptomycin biosynthesis - Lactobacillus helsingborgensis
KEGG pathway lhs00521
Class: Metabolism > Biosynthesis of other secondary metabolites

Streptomycin is an aminocyclitol-aminoglycoside antibiotic produced by Streptomyces griseus. Streptomycin consists of aminocyclitol (streptidine), 6-deoxyhexose (streptose), and N-methyl-L-glucosamine moieties, which are formed by independent biosynthetic pathways. All of the moieties are derived from D-glucose. The streptidine moiety is synthesized via myo-inositol, which is then oxidized at C-1 and transaminated to give scyllo-inosamine. After phosphorylation, the compound is transamidinated by arginine. The same procedure is repeated at the C-3 position. The streptose moiety is made from D-glucose via a dTDP-glucose pathway. The exact biosynthetic route for the N-methyl-L-glucosamine moiety is unknown, though the biosynthetic gene cluster have been proposed.
